Organism: Periophthalmus magnuspinnatus. Proteins placed by automatic annotation (unreviewed entries).

Member: NAD(P)H oxidase (H2O2-forming) (EC 1.6.3.1). Genes: ENSPMGG00000006095.1 (A0A3B3ZTC3)
  NADH + O2 + H(+) = H2O2 + NAD(+) [RHEA:11264]
  NADPH + O2 + H(+) = H2O2 + NADP(+) [RHEA:11260]

Pathway: thyroid hormone biosynthesis (hormone biosynthesis) in Periophthalmus magnuspinnatus.
